Glycerophospholipid metabolism in Streptococcus symci
Subsystem of 2588991.3 (emmamglass/ProbioticsAndWomensHealth), a genome-scale metabolic model of Streptococcus symci. It holds 8 reactions and 7 genes.
The model file names no subsystems; reactions are grouped by the subsystem or pathway that their identifiers have in BiGG, VMH, KEGG or MetaCyc, so a group may be only a fragment of its pathway.
Identifiers like lbl:LBL_1850 are KEGG genes, often of other species, which seem to stand in for this genome's matching genes.

1. Phsophatidyl-L-serine carboxy-lyase (rxn06090_c), EC 4.1.1.65
   ps_BS + H+ <=> Phosphatidylethanolamine + CO2  (cytosol)
   Genes: lbl:LBL_1850

2. Glycerophosphodiester phosphodiesterase (Glycerophosphoethanolamine) (rxn29959_c), EC 3.1.4.2, 3.1.4.46
   Glycerophosphoethanolamine + H2O => Aminoethanol + H+ + Glycerol-3-phosphate  (cytosol)
   Genes: sgw:D7D53_03035

3. CDPdiacylglycerol:sn-glycerol-3-phosphate 3-phosphatidyltransferase (rxn06045_c), EC 2.7.8.5
   Glycerol-3-phosphate + CDP-diacylglycerol <=> CMP + Phosphatidylglycerophosphate + H+  (cytosol)
   Genes: spn:SP_2222

4. Phosphatidylglycerophosphate phosphohydrolase (rxn06080_c), EC 3.1.3.27
   H2O + Phosphatidylglycerophosphate <=> Phosphatidylglycerol + Phosphate  (cytosol)
   Genes: spg:SpyM3_1587

5. cardiolipin synthase (rxn07267_c), EC 2.7.8.-
   2 Phosphatidylglycerol <=> Cardiolipin + Glycerol  (cytosol)
   Genes: sgw:D7D53_09860

6. Glycerol-3-Phosphate Oxidase (rxn35164_c), EC 1.1.3.21
   O2 + Glycerol-3-phosphate => H2O2 + Glycerone-phosphate  (cytosol)
   Genes: sgw:D7D53_09375

7. Sn-Glycero-3-Phosphocholine Glycerophosphohydrolase (rxn33398_c), EC 3.1.4.2, 3.1.4.46
   Glycerophosphocholine + H2O => Choline + H+ + Glycerol-3-phosphate  (cytosol)
   Genes: sgw:D7D53_03035

8. CTP:phosphatidate cytidyltransferase (rxn06043_c), EC 2.7.7.41
   CTP + 1,2-diacyl-sn-glycerol 3-phosphate <=> PPi + CDP-diacylglycerol  (cytosol)
   Genes: smb:smi_1854

Genes: spn:SP_2222, lbl:LBL_1850, sgw:D7D53_03035, smb:smi_1854, sgw:D7D53_09375, spg:SpyM3_1587, sgw:D7D53_09860